Protoheme biosynthesis in Porphyridium purpureum

Class: Porphyrin-containing compound metabolism. Proteins placed by automatic annotation (unreviewed entries).

Sub-pathway: protoheme from protoporphyrin-IX
Step 1 of 1: protoporphyrin ferrochelatase (EC 4.98.1.1). Genes: FVE85_4844 (A0A5J4YTC3)
  heme b + 2 H(+) = protoporphyrin IX + Fe(2+) [RHEA:22584]

Not placed at a step:
Other members. Genes: FVE85_1736 (A0A5J4YVQ5)
